Pentose phosphate pathway in Theobroma cacao

Organism: Theobroma cacao. PlantSEED functional roles with their genes and reactions; genes were assigned by protein similarity to curated Arabidopsis enzymes.

Transketolase (EC 2.2.1.1)
  genes: Thecc1EG005533t1, Thecc1EG043182t1
  Glyceraldehyde3-phosphate + beta-D-Fructose 6-phosphate <=> D-Xylulose5-phosphate + D-Erythrose4-phosphate
  Glyceraldehyde3-phosphate + Sedoheptulose7-phosphate <=> ribose-5-phosphate + D-Xylulose5-phosphate
Ribose-phosphate pyrophosphokinase (EC 2.7.6.1)
  genes: Thecc1EG010478t1, Thecc1EG001872t1, Thecc1EG015773t1
  ATP + ribose-5-phosphate <=> AMP + H+ + PRPP
Gluconokinase (EC 2.7.1.12)
  genes: Thecc1EG016788t1
  ATP + GLCN <=> ADP + H+ + 6-Phospho-D-gluconate
6-phosphogluconate dehydrogenase, decarboxylating (EC 1.1.1.44)
  genes: Thecc1EG019085t1, Thecc1EG011383t1, Thecc1EG016386t1
  NADP + 6-Phospho-D-gluconate <=> NADPH + CO2 + D-Ribulose5-phosphate
  NAD + 6-Phospho-D-gluconate <=> NADH + CO2 + D-Ribulose5-phosphate
Ribulose-phosphate 3-epimerase (EC 5.1.3.1)
  genes: Thecc1EG017163t1, Thecc1EG014095t1
  D-Ribulose5-phosphate <=> D-Xylulose5-phosphate
Transaldolase (EC 2.2.1.2)
  genes: Thecc1EG016023t1, Thecc1EG008318t1
  Glyceraldehyde3-phosphate + Sedoheptulose7-phosphate <=> D-Erythrose4-phosphate + beta-D-Fructose 6-phosphate
Glucose-6-phosphate 1-dehydrogenase (EC 1.1.1.49)
  genes: Thecc1EG008602t1, Thecc1EG002394t1, Thecc1EG017076t1, Thecc1EG026808t1
  NADP + beta-D-Glucose 6-phosphate <=> NADPH + H+ + 6-phospho-D-glucono-1-5-lactone
6-phosphogluconolactonase (EC 3.1.1.31), eukaryotic type
  genes: Thecc1EG015483t1, Thecc1EG011503t2
  H2O + 6-phospho-D-glucono-1-5-lactone => H+ + 6-Phospho-D-gluconate
Ribose 5-phosphate isomerase A (EC 5.3.1.6)
  genes: Thecc1EG010816t1, Thecc1EG026379t1
  ribose-5-phosphate <=> D-Ribulose5-phosphate
Ribokinase (EC 2.7.1.12)
  genes: Thecc1EG032360t1
  ATP + beta-D-Ribofuranose <=> ADP + H+ + ribose-5-phosphate

Class: Central Carbon

MetaCyc pathways covered: pentose phosphate pathway (non-oxidative branch); pentose phosphate pathway (oxidative branch) I